Nitrogen metabolism - Desulfitobacterium elongatum NIT-TF6
KEGG pathway delo00910
Organism: Desulfitobacterium elongatum NIT-TF6
Genes are placed on KEGG's reference pathway by orthology. The organism may not use every step.
Only part of this genome's gene assignments is listed here.
Class: Metabolism > Energy metabolism

[Reactions]
- Nitrogen => Ammonia. 16 ATP + Nitrogen + 8 Reduced ferredoxin + 8 H+ + 16 H2O <=> 16 Orthophosphate + 16 ADP + 8 Oxidized ferredoxin + 2 Ammonia + Hydrogen (R05185, EC 1.18.6.1). Catalysed by nitrogenase molybdenum-iron protein alpha chain: nifD (DESULF6_38240); nitrogenase iron protein NifH: nifH (DESULF6_38250).
- Hydroxylamine => Ammonia. Ammonia + NAD+ + H2O <=> Hydroxylamine + NADH + H+ (R00143, EC 1.7.99.1). Catalysed by hydroxylamine reductase: hcp (DESULF6_03760).
